MapMan bin: RNA biosynthesis > DNA-dependent RNA polymerase (Pol) complexes > Pol III catalytic components
Species: Citrus clementina
Database: MapMan bin assignment (PLAZA 5.0)
Identifier: 15.1.3
Parent bin: RNA biosynthesis > DNA-dependent RNA polymerase (Pol) complexes
Child terms with annotated genes: RNA biosynthesis > DNA-dependent RNA polymerase (Pol) complexes > Pol III catalytic components > subunit 1 (1); RNA biosynthesis > DNA-dependent RNA polymerase (Pol) complexes > Pol III catalytic components > subunit 2 (1)

RNA biosynthesis > DNA-dependent RNA polymerase (Pol) complexes > Pol III catalytic components > subunit 1 (1):
- LOC18033899 (DNA-directed RNA polymerase III subunit 1)

RNA biosynthesis > DNA-dependent RNA polymerase (Pol) complexes > Pol III catalytic components > subunit 2 (1):
LOC18041007
